Phytohormone action > gibberellin > perception and signal transduction > signal transducer (DELLA)
Manihot esculenta, MapMan bin assignment (MapMan store resource 540)

Identifier: 11.6.2.2
Parent bin: Phytohormone action > gibberellin > perception and signal transduction

Genes assigned to this bin (4):
LOC110601687 LOC110605206 LOC110609146 LOC110625169
